Organism: Pisum sativum
Source: MapMan bin assignment (PLAZA 5.0)

Genes assigned to this bin (1):
- Psat1g044520

MapMan bin: RNA processing > pre-mRNA splicing > U2-type-intron-specific major spliceosome > U2 small nuclear ribonucleoprotein particle (snRNP) > snRNP-associated protein (SR140)
Identifier: 16.2.1.2.10
Parent bin: RNA processing > pre-mRNA splicing > U2-type-intron-specific major spliceosome > U2 small nuclear ribonucleoprotein particle (snRNP)
